Selenocysteinyl-tRNA(Sec) biosynthesis in Mycoplasmopsis pullorum

Class: Aminoacyl-tRNA biosynthesis. Proteins placed by automatic annotation (unreviewed entries).

Sub-pathway: L-seryl-tRNA(Sec) from L-serine and tRNA(Sec)
Step 1 of 1: serine--tRNA ligase (EC 6.1.1.11). Genes: serS (BLA55_01510, A0A1L4FRY4)
  tRNA(Sec) + L-serine + ATP = L-seryl-tRNA(Sec) + AMP + diphosphate + H(+) [RHEA:42580]
  tRNA(Ser) + L-serine + ATP = L-seryl-tRNA(Ser) + AMP + diphosphate + H(+) [RHEA:12292]
